A KEGG organism pathway
Organism: Streptomyces aureoverticillatus (Prokaryotes > Bacteria > Actinomycetota > Streptomyces)
Derived from the reference map by orthology, which does not show that the pathway is active here.

Reactions:
  (3S,6R)-6-Isopropenyl-3-methyl-2-oxo-oxepanone => (5R)-6-Hydroxy-5-isopropenyl-2-methylhexanoate. (3S,6R)-6-Isopropenyl-3-methyl-2-oxo-oxepanone + H2O <=> (5R)-6-Hydroxy-5-isopropenyl-2-methylhexanoate (R06391, EC 3.1.1.83). Catalysed by epsilon-lactone hydrolase: G3H79_36315.
  (4R,7R)-4-Isopropenyl-7-methyl-2-oxo-oxepanone => (3R)-6-Hydroxy-3-isopropenyl-heptanoate. (4R,7R)-4-Isopropenyl-7-methyl-2-oxo-oxepanone + H2O <=> (3R)-6-Hydroxy-3-isopropenyl-heptanoate (R06390, EC 3.1.1.83). Catalysed by epsilon-lactone hydrolase: G3H79_36315.
  Perillyl aldehyde => Perillic acid. Perillyl aldehyde + H2O + NAD+ <=> Perillic acid + NADH + H+ (R06366, EC 1.2.1.3). Catalysed by aldehyde dehydrogenase (NAD+): G3H79_13285, G3H79_16200, G3H79_26315, G3H79_30090, G3H79_34305.
  (3S,6S)-6-Isopropenyl-3-methyl-2-oxo-oxepanone => (5S)-6-Hydroxy-5-isopropenyl-2-methylhexanoate. (3S,6S)-6-Isopropenyl-3-methyl-2-oxo-oxepanone + H2O <=> (5S)-6-Hydroxy-5-isopropenyl-2-methylhexanoate (R06393, EC 3.1.1.83). Catalysed by epsilon-lactone hydrolase: G3H79_36315.
  (4S,7R)-4-Isopropenyl-7-methyl-2-oxo-oxepanone => (3S)-6-Hydroxy-3-isopropenyl-heptanoate. (4S,7R)-4-Isopropenyl-7-methyl-2-oxo-oxepanone + H2O <=> (3S)-6-Hydroxy-3-isopropenyl-heptanoate (R06392, EC 3.1.1.83). Catalysed by epsilon-lactone hydrolase: G3H79_36315.

Name of this pathway: Limonene and pinene degradation - Streptomyces aureoverticillatus
KEGG pathway saov00903
Class: Metabolism > Metabolism of terpenoids and polyketides
